A KEGG organism pathway
Organism: Burkholderia stagnalis (Prokaryotes > Bacteria > Betaproteobacteria > Burkholderia)
Projected from a reference pathway through KEGG orthologs, so not all of it need apply to this organism.

Reactions
- Palmitoyl-CoA => Hexadecanoic acid. Palmitoyl-CoA + H2O <=> CoA + Hexadecanoic acid (R01274, EC 3.1.2.2, 3.1.2.-). Catalysed by acyl-CoA thioesterase I: WT74_10025; acyl-CoA thioesterase: WT74_14365.
- Stearoyl-CoA => Oleoyl-CoA. Stearoyl-CoA + 2 Ferrocytochrome b5 + Oxygen + 2 H+ <=> Oleoyl-CoA + 2 Ferricytochrome b5 + 2 H2O (R02222, EC 1.14.19.1). Catalysed by stearoyl-CoA desaturase (Delta-9 desaturase): WT74_12825, WT74_12830, WT74_13385.
- Palmitoyl-CoA => Palmitoleoyl-CoA. Palmitoyl-CoA + 2 Ferrocytochrome b5 + Oxygen + 2 H+ <=> Palmitoleoyl-CoA + 2 Ferricytochrome b5 + 2 H2O (R12173, EC 1.14.19.1). Catalysed by stearoyl-CoA desaturase (Delta-9 desaturase): WT74_12825, WT74_12830, WT74_13385.

This pathway is Biosynthesis of unsaturated fatty acids - Burkholderia stagnalis.
KEGG pathway bstg01040
Class: Metabolism > Lipid metabolism
